Organism: Polynucleobacter arcticus. Proteins placed by automatic annotation (unreviewed entries).

Member: ribonucleoside-diphosphate reductase (EC 1.17.4.1). Genes: DN92_01040 (A0A6M9PPI3), DN92_01045 (A0A6M9PU56)
  a 2'-deoxyribonucleoside 5'-diphosphate + [thioredoxin]-disulfide + H2O = a ribonucleoside 5'-diphosphate + [thioredoxin]-dithiol [RHEA:23252]

Pathway: DNA replication (genetic information processing) in Polynucleobacter arcticus.
